L-proline biosynthesis in Pseudovibrio exalbescens

Class: Amino-acid biosynthesis. Proteins placed by automatic annotation (unreviewed entries).

Sub-pathway: L-glutamate 5-semialdehyde from L-glutamate
Step 1 of 2: glutamate 5-kinase (EC 2.7.2.11). Genes: proB (A3843_08025, A0A1U7JHW6)
  L-glutamate + ATP = L-glutamyl 5-phosphate + ADP [RHEA:14877]
Step 2 of 2: glutamate-5-semialdehyde dehydrogenase (EC 1.2.1.41). Genes: proA (A3843_08030, A0A1U7JI64)
  L-glutamate 5-semialdehyde + phosphate + NADP(+) = L-glutamyl 5-phosphate + NADPH + H(+) [RHEA:19541]

Sub-pathway: L-proline from L-glutamate 5-semialdehyde
Step 1 of 1: pyrroline-5-carboxylate reductase (EC 1.5.1.2). Genes: proC (A3843_04085, A0A1U7JL88)
  L-proline + NAD(+) = (S)-1-pyrroline-5-carboxylate + NADH + 2 H(+) [RHEA:14105]
  L-proline + NADP(+) = (S)-1-pyrroline-5-carboxylate + NADPH + 2 H(+) [RHEA:14109]
